Nucleotide metabolism > purines > ribonucleotide (RN) anabolism > aminoimidazole RN synthase
Lupinus albus, MapMan bin assignment (PLAZA 5.0)

Identifier: 6.1.1.5
Parent bin: Nucleotide metabolism > purines > ribonucleotide (RN) anabolism

Genes assigned to this bin (3):
- Lalb_Chr08g0238231
- Lalb_Chr11g0068521
- Lalb_Chr11g0068531
